Organism: Dolichospermum flos-aquae CCAP 1403 13F, genome GCF_012516395.1 (Cyanobacteriota); 9 of 12 orthologous groups of one pathway present.

- AtpA, FoF1-type ATP synthase, alpha subunit (COG0056; EC 7.1.2.2): HGD76_RS21980 (WP_015083294.1, 506 aa)
  ATP + H2O + 4 H(+)(in) = ADP + phosphate + 5 H(+)(out)
- AtpD, FoF1-type ATP synthase, beta subunit (COG0055; EC 7.1.2.2): HGD76_RS18510 (WP_168696633.1, 482 aa)
  ATP + H2O + 4 H(+)(in) = ADP + phosphate + 5 H(+)(out)
- AtpG, FoF1-type ATP synthase, gamma subunit (COG0224; EC 7.1.2.2): HGD76_RS21985 (WP_168697039.1, 315 aa)
  ATP + H2O + 4 H(+)(in) = ADP + phosphate + 5 H(+)(out)
- AtpH, FoF1-type ATP synthase, delta subunit (COG0712; EC 7.1.2.2): HGD76_RS21975 (WP_168697038.1, 184 aa)
  ATP + H2O + 4 H(+)(in) = ADP + phosphate + 5 H(+)(out)
- AtpC, FoF1-type ATP synthase, epsilon subunit (COG0355; EC 7.1.2.2): HGD76_RS18505 (WP_148765534.1, 137 aa)
  ATP + H2O + 4 H(+)(in) = ADP + phosphate + 5 H(+)(out)
- AtpB, FoF1-type ATP synthase, membrane subunit a (COG0356; EC 7.1.2.2): HGD76_RS21955 (WP_168697036.1, 251 aa)
  ATP + H2O + 4 H(+)(in) = ADP + phosphate + 5 H(+)(out)
- AtpF, FoF1-type ATP synthase, membrane subunit b or b' (COG0711; EC 7.1.2.2): HGD76_RS21965 (WP_168697037.1, 143 aa), HGD76_RS21970 (WP_148763736.1, 188 aa)
  ATP + H2O + 4 H(+)(in) = ADP + phosphate + 5 H(+)(out)
- AtpE, FoF1-type ATP synthase, membrane subunit c/Archaeal/vacuolar-type H+-ATPase, subunit K (COG0636; EC 7.1.2.2): HGD76_RS21960 (WP_148763740.1, 81 aa)
  ATP + H2O + 4 H(+)(in) = ADP + phosphate + 5 H(+)(out)
- Atp1, FoF1-type ATP synthase subunit Atp1, cyanobacterial family (COG5756; EC 7.1.2.2): HGD76_RS21950 (WP_210967666.1, 161 aa)
  ATP + H2O + 4 H(+)(in) = ADP + phosphate + 5 H(+)(out)
Not found in this genome: AtpI (COG3312), AtpZ (COG5336), AtpR (COG5757)

Pathway or system: FoF1-type ATP synthase.
